# mRNA surveillance pathway - Pelodiscus sinensis (Chinese soft-shelled turtle)
KEGG pathway pss03015
Organism: Pelodiscus sinensis (Chinese soft-shelled turtle) (Eukaryotes > Animals > Reptiles > Testudines)
The steps and any description are KEGG's general ones. This genome's genes are matched to them by orthology.
Class: Genetic Information Processing > Translation

[Interactions and regulation (reference wiring, genes placed by orthology)]
NCBP1 binds NCBP2 and UPF1.
NUDT21 binds CPSF7/CPSF6.
CLP1 binds PCF11.
The complex of FIP1L1/102462394 [FIP1L1] + CPSF3 + CPSF2 + CPSF4/CPSF4L binds the complex of WDR33 + WDR82 + PPP1CC group (PPP1CC, PPP1CA, PPP1CB, 102449920 [PPP1C]) + SSU72.
NXF1 binds NXT2.
SYMPK binds the complex of CSTF1 + CSTF2 + CSTF3.
MSI2 group (MSI2, DAZAP1, MSI1, 102447033 [MSI], 102456144 [MSI]) binds PABPC1L/PABPC1/PABPC4.
ETF1 binds the complex of UPF1 + UPF2 + UPF3B/UPF3A.
The complex of UPF1 + UPF2 + UPF3B/UPF3A binds GSPT1.
GSPT1 binds PABPC1L/PABPC1/PABPC4.
SMG1 binds PPP2CA group (PPP2CA, PPP2CB, PPP2R1A, PPP2R2A, PPP2R2D, PPP2R2B, PPP2R2C, PPP2R3A, PPP2R3B, PPP2R3C, PPP2R5C, PPP2R5B, PPP2R5E, PPP2R5D, PPP2R5A, 142818721 [PPP2R2]) and SMG7.
SMG1 activates UPF1 by phosphorylation and binding.
SMG7 binds SMG5 and UPF1.
SMG5 binds UPF1.
PPP2CA group binds SMG5 and SMG6.
SMG6 binds UPF1.
HBS1L binds PELO.

[Genes]
RNMT (102455001): mRNA cap guanine-N7 methyltransferase [K00565; EC 2.1.1.56]
ETF1 (102460405): peptide chain release factor subunit 1 [K03265]
GSPT1 (102452605): peptide chain release factor subunit 3 [K03267]
PPP2R1A (102446420): serine/threonine-protein phosphatase 2A 65 kDa regulatory subunit A alpha isoform [K03456]
PPP2R2A (102449014): serine/threonine-protein phosphatase 2A 55 kDa regulatory subunit B alpha isoform [K04354]
PPP2R2D (102449572): serine/threonine-protein phosphatase 2A 55 kDa regulatory subunit B delta isoform isoform X1 [K04354]
PPP2R2B (102457546): serine/threonine-protein phosphatase 2A 55 kDa regulatory subunit B beta isoform isoform X1 [K04354]
PPP2R2C (102461089): protein phosphatase 2, regulatory subunit B, gamma isoform X3 [K04354]
142818721: serine/threonine-protein phosphatase 2A regulatory subunit B [K04354]
PPP2CA (102446185): serine/threonine-protein phosphatase 2A catalytic subunit alpha isoform [K04382; EC 3.1.3.16]
PPP2CB (102457538): serine/threonine-protein phosphatase 2A catalytic subunit beta isoform [K04382; EC 3.1.3.16]
SYMPK (102443916): symplekin [K06100]
102449920: serine/threonine-protein phosphatase PP1-gamma catalytic subunit B [K06269; EC 3.1.3.16]
PPP1CC (102450584): serine/threonine-protein phosphatase PP1-gamma catalytic subunit [K06269; EC 3.1.3.16]
PPP1CA (102463695): serine/threonine-protein phosphatase PP1-alpha catalytic subunit [K06269; EC 3.1.3.16]
PPP1CB (102463789): serine/threonine-protein phosphatase PP1-beta catalytic subunit isoform X1 [K06269; EC 3.1.3.16]
PELO (102452301): protein pelota [K06965]
SMG1 (102452685): serine/threonine-protein kinase SMG1 [K08873; EC 2.7.11.1]
SMG6 (102452622): protein SMG6 [K11124; EC 3.1.-.-]
SMG5 (102445536): protein SMG5 [K11125]
PPP2R3A (102454546): serine/threonine-protein phosphatase 2A regulatory subunit B'' subunit alpha [K11583]
PPP2R3B (102455604): serine/threonine-protein phosphatase 2A regulatory subunit B'' subunit beta isoform X1 [K11583]
PPP2R3C (102458435): serine/threonine-protein phosphatase 2A regulatory subunit B'' subunit gamma isoform X2 [K11583]
PPP2R5C (102444209): serine/threonine-protein phosphatase 2A 56 kDa regulatory subunit gamma isoform isoform X1 [K11584]
PPP2R5B (102452787): serine/threonine-protein phosphatase 2A 56 kDa regulatory subunit beta isoform [K11584]
PPP2R5E (102455589): serine/threonine-protein phosphatase 2A 56 kDa regulatory subunit epsilon isoform isoform X1 [K11584]
PPP2R5D (102458249): serine/threonine-protein phosphatase 2A 56 kDa regulatory subunit delta isoform isoform X1 [K11584]
PPP2R5A (102463041): serine/threonine-protein phosphatase 2A 56 kDa regulatory subunit alpha isoform isoform X1 [K11584]
DDX39B (142823533): ATP-dependent RNA helicase UAP56/SUB2 [K12812; EC 5.6.2.7]
RBM8A (102456328): RNA-binding protein 8A [K12876]
MAGOH (102453005): protein mago nashi [K12877]
ALYREF (102456370): THO complex subunit 4 [K12881]
NCBP1 (102460969): nuclear cap-binding protein subunit 1 [K12882]
NCBP2 (102457550): nuclear cap-binding protein subunit 2 [K12883]
EIF4A3 (102445371): eukaryotic initiation factor 4A-III [K13025; EC 5.6.2.7]
FUS (102461749): RNA-binding protein FUS [K13098]
PNN (102463373): pinin [K13114]
PABPC1L (102453767): polyadenylate-binding protein [K13126]
PABPC1 (102459945): polyadenylate-binding protein [K13126]
PABPC4 (102461623): polyadenylate-binding protein [K13126]
SRRM1 (102462939): serine/arginine repetitive matrix protein 1 [K13171]
RNGTT (102453098): mRNA-capping enzyme isoform X1 [K13917; EC 2.7.7.50, 3.6.1.74]
NXF1 (102446109): nuclear RNA export factor 1 [K14284]
NXT2 (102457586): NTF2-related export protein 2 isoform X1 [K14285]
PYM1 (102453927): partner of Y14 and mago [K14294]
CASC3 (102454681): protein CASC3 [K14323]
SAP18 (102458181): histone deacetylase complex subunit SAP18 [K14324]
RNPS1 (102459155): RNA-binding protein with serine-rich domain 1 [K14325]
UPF1 (102450038): regulator of nonsense transcripts 1 [K14326; EC 5.6.2.5, 5.6.2.3]
UPF2 (102460014): regulator of nonsense transcripts 2 [K14327]
UPF3B (102445866): regulator of nonsense transcripts 3 [K14328]
UPF3A (102458964): regulator of nonsense transcripts 3 [K14328]
PAPOLA (102462220): poly(A) polymerase alpha isoform X1 [K14376; EC 2.7.7.19]
PAPOLG (102462910): poly(A) polymerase gamma [K14376; EC 2.7.7.19]
PABPN1L (102445724): polyadenylate-binding protein 2 [K14396]
NUDT21 (102448258): cleavage and polyadenylation specificity factor subunit 5 [K14397]
CPSF7 (102446542): cleavage and polyadenylation specificity factor subunit 6/7 [K14398]
CPSF6 (102447076): cleavage and polyadenylation specificity factor subunit 6/7 [K14398]
CLP1 (102462947): LOW QUALITY PROTEIN: polyribonucleotide 5'-hydroxyl-kinase Clp1 [K14399; EC 2.7.1.78]
PCF11 (102457733): pre-mRNA cleavage complex 2 protein Pcf11 [K14400]
CPSF2 (102450517): cleavage and polyadenylation specificity factor subunit 2 [K14402]
CPSF3 (102454887): cleavage and polyadenylation specificity factor subunit 3 [K14403; EC 3.1.27.-]
CPSF4 (102459112): cleavage and polyadenylation specificity factor subunit 4 [K14404]
CPSF4L (106731697): putative cleavage and polyadenylation specificity factor subunit 4-like protein [K14404]
102462394: pre-mRNA 3'-end-processing factor FIP1 [K14405]
FIP1L1 (102463700): pre-mRNA 3'-end-processing factor FIP1 [K14405]
CSTF1 (102456552): cleavage stimulation factor subunit 1 [K14406]
CSTF2 (102456926): cleavage stimulation factor subunit 2 [K14407]
CSTF3 (102455660): cleavage stimulation factor subunit 3 [K14408]
SMG7 (102461489): protein SMG7 [K14409]
102447033: RNA-binding protein Musashi [K14411]
MSI2 (102448466): RNA-binding protein Musashi [K14411]
102456144: RNA-binding protein Musashi [K14411]
DAZAP1 (102458287): RNA-binding protein Musashi [K14411]
MSI1 (102458927): RNA-binding protein Musashi [K14411]
HBS1L (102450873): elongation factor 1 alpha-like protein [K14416]
WDR82 (102460761): WD repeat-containing protein 82 [K14962]
WDR33 (102459973): polyadenylation factor subunit 2 [K15542]
SSU72 (102450879): RNA polymerase II subunit A C-terminal domain phosphatase SSU72 [K15544; EC 3.1.3.16]
102444945: ATP-dependent RNA helicase DDX19B [K18655; EC 5.6.2.7]
GLE1 (102463550): nucleoporin GLE1 [K18723]
TARDBP (102453008): TAR DNA-binding protein 43 [K23600]
